Organism: Bizionia saleffrena. Proteins placed by automatic annotation (unreviewed entries).

Sub-pathway: dinitrogen from nitrate
Step 2 of 4: nitrite reductase (NO-forming) (EC 1.7.2.1). Genes: nirK (ES676_13355, A0A8H2QE61)
  nitric oxide + Fe(III)-[cytochrome c] + H2O = Fe(II)-[cytochrome c] + nitrite + 2 H(+) [RHEA:15233]

Pathway: nitrate reduction (denitrification) (nitrogen metabolism) in Bizionia saleffrena.
